EMBL GEMs Xiangella phaseoli CGMCC 4 7038: Butanoate metabolism
Organism: Xiangella phaseoli CGMCC 4 7038
3 reactions and 3 genes.
The model file names no subsystems; reactions are grouped by the subsystem or pathway that their identifiers have in BiGG, VMH, KEGG or MetaCyc, so a group may be only a fragment of its pathway.

1. R R  butanediol dehydrogenase (BTDD_RR), EC 1.1.1.4
   NAD+ + R R 2 3 Butanediol <-> H+ + NADH + R Acetoin  (cytosol)
   Genes: WP_092380249.1

2. Acetoin dehydrogenase (ACTD), EC 1.1.1.303
   NAD+ + R Acetoin -> H+ + NADH + Diacetyl  (cytosol)
   Genes: WP_092376475.1

3. HCO3 equilibration reaction (HCO3E), EC 4.2.1.1
   CO2 + H2O <-> H+ + Bicarbonate  (cytosol)
   Genes: WP_092380915.1 (can also be spontaneous)